# Streptacidiphilus sp. P02-A3a

Carbohydrate-active enzymes of this genome, by CAZy family (locus or protein name [GenBank protein]).
Taxonomy ID: 2704468
Lineage: cellular organisms; Bacteria; Bacillati; Actinomycetota; Actinomycetes; Kitasatosporales; Streptomycetaceae; Streptacidiphilus; unclassified Streptacidiphilus
Glycoside Hydrolases (GH) in 176 proteins; GlycosylTransferases (GT) in 72 proteins; Polysaccharide Lyases (PL) in 5 proteins; Carbohydrate Esterases (CE) in 10 proteins; Carbohydrate-Binding Modules (CBM) in 130 proteins

GH1
  GXP74_24175 [QMU70851.1]
  GXP74_06725 [QMU67960.1]
  GXP74_31485 [QMU72089.1]
  GXP74_06895 [QMU67986.1]
GH2
  GXP74_18890 [QMU69987.1]
  GXP74_29060 [QMU71692.1]
  GXP74_11685 [QMU68798.1]
GH3
  GXP74_08205 [QMU68211.1]
  GXP74_34555 [QMU74247.1]
  GXP74_17760 [QMU69814.1]
  GXP74_21125 (fragment) [QMU73944.1]
  GXP74_14950 [QMU73816.1]
  GXP74_21120 (fragment) [QMU70341.1]
  GXP74_01145 [QMU67022.1]
GH4
  GXP74_24625 [QMU70927.1]
  GXP74_07510 [QMU73654.1]
GH5
  GXP74_14365 [QMU69255.1]
  GXP74_04895 [QMU67663.1]
GH6
  GXP74_17425 [QMU69754.1]
  GXP74_17415 [QMU69753.1]
GH6+CBM2
  GXP74_25275 [QMU74016.1]
GH8+CBM35
  GXP74_16625 [QMU73864.1]
GH9+CBM35
  GXP74_24545 [QMU70914.1]
GH10+CBM2
  GXP74_19880 [QMU70152.1]
  GXP74_21475 [QMU70398.1]
GH12+CBM2
  GXP74_18930 [QMU73907.1]
GH13
  GXP74_10655 (TreY) [QMU68623.1]
  GXP74_33800 [QMU74223.1]
  GXP74_26635 [QMU71269.1]
  GXP74_24425 [QMU70894.1]
  GXP74_11300 [QMU68730.1]
  GXP74_24665 [QMU74004.1]
  GXP74_33805 (TreS) [QMU72484.1]
GH13+CBM20+CBM20
  GXP74_15970 [QMU69512.1]
GH13+CBM20+CBM20+CBM20
  GXP74_26640 [QMU71270.1]
GH15
  GXP74_15960 [QMU69510.1]
  GXP74_13595 [QMU69125.1]
  GXP74_30245 [QMU71880.1]
  GXP74_11630 [QMU68787.1]
  GXP74_14795 [QMU69322.1]
  GXP74_30510 [QMU71927.1]
GH16
  GXP74_26020 [QMU71160.1]
  GXP74_04540 [QMU67602.1]
  GXP74_25740 [QMU71116.1]
GH16+CBM13
  GXP74_15630 [QMU69459.1]
GH16+CBM13+CBM32
  GXP74_15950 [QMU69509.1]
GH16+CBM6
  GXP74_24550 [QMU70915.1]
GH16+CBM66
  GXP74_20010 [QMU70174.1]
  GXP74_21345 [QMU70376.1]
GH18
  GXP74_08170 [QMU68204.1]
  GXP74_12660 [QMU68961.1]
  GXP74_25890 [QMU71139.1]
  GXP74_19280 [QMU70051.1]
  GXP74_25315 [QMU71047.1]
GH18+CBM13
  GXP74_17080 [QMU69699.1]
  GXP74_28880 [QMU71661.1]
  GXP74_09265 [QMU68389.1]
GH18+CBM16
  GXP74_36600 [QMU72944.1]
  GXP74_30145 [QMU74138.1]
GH18+CBM5
  GXP74_25135 [QMU71016.1]
  GXP74_29290 [QMU71733.1]
  GXP74_06690 [QMU73637.1]
GH19
  GXP74_18735 [QMU69956.1]
GH20
  GXP74_19415 [QMU70074.1]
  GXP74_06315 [QMU67899.1]
  GXP74_06560 (fragment) [QMU67936.1]
GH20+CBM13+CBM13
  GXP74_27510 [QMU71424.1]
GH23
  GXP74_37910 [QMU73156.1]
GH25
  GXP74_08740 [QMU68301.1]
  GXP74_27880 [QMU71487.1]
  GXP74_24355 [QMU70882.1]
GH26
  GXP74_30780 [QMU71971.1]
GH27
  GXP74_26660 [QMU71274.1]
  GXP74_18905 [QMU69990.1]
GH27+CBM108
  GXP74_18665 [QMU69942.1]
GH27+CBM13
  GXP74_18885 [QMU69986.1]
  GXP74_18685 [QMU69946.1]
  GXP74_25470 [QMU71074.1]
  GXP74_11860 [QMU68823.1]
GH30+CBM13
  GXP74_03505 [QMU67422.1]
GH31
  GXP74_17790 [QMU69820.1]
GH33
  GXP74_26435 [QMU71233.1]
GH35
  GXP74_24170 [QMU70850.1]
GH38
  GXP74_15000 [QMU69355.1]
GH42
  GXP74_17795 [QMU69821.1]
  GXP74_17695 (fragment) [QMU69802.1]
  GXP74_23050 [QMU70650.1]
  GXP74_17690 (fragment) [QMU69801.1]
  GXP74_14285 [QMU69241.1]
GH42+GH5
  GXP74_26720 [QMU71284.1]
GH43+CBM91
  GXP74_29180 [QMU74112.1]
GH46
  GXP74_15335 [QMU69406.1]
GH47
  GXP74_15365 [QMU69412.1]
GH48+CBM2
  GXP74_19885 [QMU70153.1]
  GXP74_21470 [QMU70397.1]
GH54+CBM13+CBM13
  GXP74_18940 [QMU69992.1]
GH54+CBM42
  GXP74_26450 [QMU71236.1]
GH54+CBM6+CBM13+CBM13
  GXP74_01430 [QMU67070.1]
GH54+CBM92+CBM92
  GXP74_20460 [QMU70236.1]
  GXP74_20915 [QMU70308.1]
GH55
  GXP74_17305 [QMU73882.1]
GH59+CBM13
  GXP74_25745 [QMU74035.1]
  GXP74_17030 (fragment) [QMU69691.1]
GH59+CBM51
  GXP74_17060 [QMU69697.1]
GH64+CBM6
  GXP74_15640 [QMU69461.1]
GH65
  GXP74_15715 [QMU69471.1]
GH74
  GXP74_17780 [QMU69818.1]
GH76
  GXP74_19090 [QMU70017.1]
GH76+CBM13
  GXP74_17070 [QMU69698.1]
GH77
  GXP74_07540 (MalQ) [QMU68097.1]
  GXP74_26560 (MalQ) [QMU71256.1]
GH84+CBM32
  GXP74_07535 [QMU73655.1]
GH87+CBM32
  GXP74_24655 [QMU70933.1]
GH87+CBM32+CBM32
  GXP74_15700 [QMU69469.1]
  GXP74_26015 [QMU71159.1]
  GXP74_24660 [QMU70934.1]
GH92
  GXP74_26065 [QMU71168.1]
GH92+CBM13
  GXP74_17025 [QMU69690.1]
GH92+CBM13+CBM13
  GXP74_19085 [QMU70016.1]
GH95
  GXP74_17755 [QMU69813.1]
GH114
  GXP74_06175 [QMU67876.1]
GH128
  GXP74_18375 [QMU69889.1]
GH135
  GXP74_06170 [QMU67875.1]
GH152
  GXP74_18380 [QMU69890.1]
GH154
  GXP74_15005 [QMU69356.1]
GH178
  GXP74_08875 [QMU73677.1]
GH184
  GXP74_02995 [QMU67328.1]
  GXP74_05260 [QMU73602.1]
GH195+CBM32
  GXP74_12100 [QMU68861.1]
GHnc
  GXP74_35910 [QMU74281.1]
  GXP74_06770 [QMU67968.1]
  GXP74_18680 [QMU69945.1]
  GXP74_14550 [QMU69284.1]
  GXP74_21910 [QMU70468.1]
  GXP74_23165 [QMU70673.1]
  GXP74_19450 (fragment) [QMU70079.1]
GHnc+CBM50
  GXP74_25325 [QMU71049.1]
  GXP74_12200 [QMU68880.1]
  GXP74_30095 [QMU71856.1]
  GXP74_16230 [QMU69554.1]
  GXP74_04605 [QMU67614.1]
GT1
  GXP74_28720 [QMU71633.1]
  GXP74_22440 [QMU70547.1]
  GXP74_25460 [QMU71072.1]
  GXP74_15555 [QMU69447.1]
GT2
  GXP74_21055 [QMU70333.1]
  GXP74_11755 [QMU68807.1]
  GXP74_30800 [QMU74155.1]
  GXP74_05985 [QMU67847.1]
  GXP74_34765 [QMU72641.1]
  GXP74_17585 [QMU69782.1]
  GXP74_16730 (fragment) [QMU69638.1]
  GXP74_35340 [QMU72746.1]
  GXP74_29475 [QMU71762.1]
  GXP74_15250 [QMU69390.1]
  GXP74_36240 [QMU72889.1]
  GXP74_20320 [QMU70211.1]
  GXP74_25735 [QMU71115.1]
  GXP74_01735 [QMU67122.1]
  GXP74_28030 [QMU71511.1]
  GXP74_28040 [QMU71512.1]
  GXP74_34735 [QMU72635.1]
  GXP74_34740 [QMU72636.1]
  GXP74_28095 [QMU71521.1]
  GXP74_34745 [QMU72637.1]
  GXP74_04060 [QMU73572.1]
  GXP74_30765 [QMU71969.1]
  GXP74_31095 [QMU72022.1]
  GXP74_00635 [QMU66942.1]
  GXP74_35330 [QMU72744.1]
  GXP74_15790 [QMU69484.1]
  GXP74_30805 [QMU74156.1]
  GXP74_28055 [QMU71515.1]
  GXP74_07985 [QMU73665.1]
GT4
  GXP74_37715 [QMU74332.1]
  GXP74_17590 (fragment) [QMU69783.1]
  GXP74_30580 [QMU71939.1]
  GXP74_10035 [QMU68522.1]
  GXP74_14040 [QMU69200.1]
  GXP74_08865 [QMU73676.1]
  GXP74_02215 [QMU67198.1]
  GXP74_24100 [QMU73991.1]
  GXP74_30605 [QMU74147.1]
  GXP74_06160 [QMU67873.1]
  GXP74_30255 [QMU71882.1]
  GXP74_24105 [QMU70838.1]
  GXP74_05420 [QMU67750.1]
GT20
  GXP74_03790 [QMU67472.1]
GT26
  GXP74_28000 [QMU71507.1]
GT28
  GXP74_11385 [QMU73737.1]
  GXP74_25180 [QMU71024.1]
  GXP74_10305 (MurG) [QMU68567.1]
GT35
  GXP74_33795 [QMU72483.1]
GT39
  GXP74_35935 [QMU74282.1]
GT51
  GXP74_27580 (fragment) [QMU71435.1]
  GXP74_01895 [QMU67148.1]
  GXP74_39915 [QMU73475.1]
  GXP74_09430 [QMU68413.1]
  GXP74_06530 [QMU67932.1]
  GXP74_01035 [QMU67004.1]
  GXP74_17220 [QMU69721.1]
GT81
  GXP74_03795 [QMU67473.1]
GT87
  GXP74_08415 [QMU73670.1]
GT119
  GXP74_10300 (FtsW) [QMU73708.1]
  GXP74_07795 (RodA) [QMU68138.1]
  GXP74_35980 [QMU72848.1]
  GXP74_00140 [QMU73496.1]
  GXP74_34380 [QMU72580.1]
GT121
  GXP74_30595 [QMU71942.1]
GTnc
  GXP74_06040 [QMU67856.1]
  GXP74_26570 [QMU71258.1]
  GXP74_12420 [QMU73761.1]
  GXP74_26595 [QMU71262.1]
PL7
  GXP74_28875 [QMU71660.1]
  GXP74_17680 [QMU69799.1]
PL8
  GXP74_30850 [QMU71979.1]
CE4
  GXP74_22980 [QMU70637.1]
  GXP74_11390 [QMU68746.1]
  GXP74_26335 [QMU71214.1]
CE7
  GXP74_26715 [QMU71283.1]
  GXP74_26430 [QMU71232.1]
CE9
  GXP74_03745 (NagA) [QMU67463.1]
CE14
  GXP74_16925 [QMU69671.1]
  GXP74_05190 (MshB) [QMU67709.1]
  GXP74_04780 (McA) [QMU67644.1]
CEnc+CBM13
  GXP74_17075 [QMU73875.1]
CBM2+GH18
  GXP74_23235 [QMU70686.1]
  GXP74_06390 [QMU67908.1]
CBM2+GH5
  GXP74_25270 [QMU71041.1]
CBM2+GH51
  GXP74_26710 [QMU71282.1]
CBM3
  GXP74_19440 [QMU70077.1]
CBM5
  GXP74_01275 [QMU67046.1]
  GXP74_23180 [QMU70675.1]
CBM5+CBM5+CBM5
  GXP74_27385 [QMU71402.1]
CBM5+GH18
  GXP74_36540 [QMU72937.1]
CBM6+CBM6+CBM32+GH3
  GXP74_07300 [QMU68053.1]
  GXP74_27815 [QMU71475.1]
CBM6+CBM6+GH64
  GXP74_27395 [QMU71403.1]
CBM12+CBM12+GH19
  GXP74_18715 [QMU69952.1]
CBM13
  GXP74_17055 (fragment) [QMU69696.1]
  GXP74_21560 [QMU70411.1]
  GXP74_26275 [QMU71204.1]
  GXP74_04400 [QMU67581.1]
  GXP74_19795 [QMU70139.1]
  GXP74_09105 [QMU68362.1]
  GXP74_17085 [QMU69700.1]
  GXP74_18850 (fragment) [QMU69979.1]
  GXP74_13490 [QMU69105.1]
  GXP74_19785 [QMU70137.1]
  GXP74_09110 [QMU68363.1]
  GXP74_21570 [QMU70413.1]
  GXP74_21135 [QMU73943.1]
  GXP74_17020 [QMU69689.1]
CBM13+CBM13
  GXP74_27555 [QMU74078.1]
CBM13+CBM35
  GXP74_31325 [QMU72066.1]
CBM13+GH18
  GXP74_17095 [QMU69702.1]
CBM13+GH3
  GXP74_18900 [QMU69989.1]
CBM13+GH55
  GXP74_09260 [QMU68388.1]
  GXP74_17090 [QMU69701.1]
CBM13+GH64
  GXP74_17065 (fragment) [QMU73874.1]
CBM16+GH18
  GXP74_29285 [QMU71732.1]
  GXP74_14475 [QMU69273.1]
  GXP74_04915 [QMU67666.1]
  GXP74_14470 [QMU69272.1]
  GXP74_06505 [QMU67928.1]
  GXP74_06500 [QMU67927.1]
  GXP74_13285 [QMU69070.1]
CBM16+PL31
  GXP74_24210 [QMU70858.1]
CBM20
  GXP74_15975 [QMU69513.1]
CBM32+CBM32
  GXP74_27050 [QMU71344.1]
  GXP74_29020 [QMU71686.1]
CBM32+CBM32+GH55
  GXP74_25150 (fragment) [QMU74014.1]
CBM32+GH136+CBM32
  GXP74_28355 [QMU71568.1]
CBM32+GH16+GH158+CBM32
  GXP74_27795 [QMU71471.1]
CBM32+PL31
  GXP74_16620 [QMU69622.1]
CBM35
  GXP74_15450 [QMU69428.1]
  GXP74_18895 [QMU69988.1]
  GXP74_03740 [QMU67462.1]
CBM48+GH13
  GXP74_26680 (PulA) [QMU74058.1]
  GXP74_10660 (GlgX) [QMU68624.1]
  GXP74_33815 (GlgB) [QMU74224.1]
  GXP74_33720 (GlgX) [QMU72470.1]
  GXP74_22480 (GlgX) (fragment) [QMU70553.1]
  GXP74_17350 (GlgX) [QMU73883.1]
  GXP74_10650 (TreZ) [QMU68622.1]
CBM50
  GXP74_25040 [QMU70999.1]
  GXP74_12195 [QMU68879.1]
  GXP74_04375 [QMU67576.1]
CBM50+CBM50
  GXP74_12190 [QMU68878.1]
CBM50+GH16
  GXP74_24785 [QMU70957.1]
CBM61+GH53
  GXP74_22055 [QMU70487.1]
CBM108
  GXP74_39735 [QMU73450.1]
CBMnc
  GXP74_18925 (fragment) [QMU73906.1]
  GXP74_26685 [QMU74059.1]
  GXP74_27875 [QMU71486.1]
  GXP74_22195 [QMU70508.1]